Reactions with no subsystem in Ralstonia solanacearum PSI07 (part 2 of 7)
Subsystem of Path2Models BMID000000141629, a genome-scale metabolic model of Ralstonia solanacearum PSI07. It holds 959 reactions and 830 genes.

139. MNXR23934_i, EC 1.3.1.9
   H(+) + NADH(2-) + a trans-octadec-2-enoyl-[acp] ⇌ a stearoyl-[acp] + NAD(+)  (intracellular)
   Genes: MetaCyc_GJJ9_2240_MONOMER or MetaCyc_GJJ9_4759_MONOMER

140. MNXR62886_i, EC 6.2.1.20
   stearate + ATP + holo-[acyl-carrier protein] ⇌ diphosphate(3-) + AMP + a stearoyl-[acp]  (intracellular)

141. MNXR63775_i, EC 3.1.2.14
   H2O + a stearoyl-[acp] ⇌ H(+) + stearate + holo-[acyl-carrier protein]  (intracellular)

142. MNXR37479_i
   intracellular S0 + holo-[acyl-carrier protein] ⇌ a perthiol + intracellular S0  (intracellular)

143. MNXR37480_i
   a DsrEFH complex + a perthiol ⇌ [DsrEFH complex] persulfide + holo-[acyl-carrier protein]  (intracellular)

144. MNXR21810_i
   a DsrEFH complex + [DsrC] persulfide ⇌ [DsrEFH complex] persulfide + a DsrC sulfur carrier protein  (intracellular)

145. MNXR21792_i
   a DsrC protein with an intramolecular disulfide bond ⇌ a DsrC sulfur carrier protein  (intracellular)

146. MNXR62131_i, EC 2.3.1.184
   H(+) + 5'-S-methyl-5'-thioadenosine + HAI-1 + holo-[acyl-carrier protein] ⇌ S-adenosyl-L-methionine + a (R)-3-hydroxybutanoyl-[acp]  (intracellular)
   Genes: MetaCyc_GJJ9_4110_MONOMER or MetaCyc_GJJ9_158_MONOMER

147. MNXR20006_i, EC 4.2.1.59
   H2O + a crotonyl-[acp] ⇌ a (R)-3-hydroxybutanoyl-[acp]  (intracellular)

148. MNXR23861_i, EC 1.1.1.100
   H(+) + NADPH + an acetoacetyl-[acp] ⇌ NADP(+) + a (R)-3-hydroxybutanoyl-[acp]  (intracellular)
   Genes: MetaCyc_GJJ9_1672_MONOMER or MetaCyc_GJJ9_110_MONOMER or MetaCyc_GJJ9_343_MONOMER or MetaCyc_GJJ9_1245_MONOMER or MetaCyc_GJJ9_2383_MONOMER or MetaCyc_GJJ9_2868_MONOMER or MetaCyc_GJJ9_2982_MONOMER or MetaCyc_GJJ9_3698_MONOMER

149. N,N-dimethyl-1,4-phenylenediamine, aniline:NADP+ oxidoreductase, EC 1.7.1.6
   2 H(+) + 4-(dimethylamino)azobenzene + 2 NADPH ⇌ N,N-dimethyl-1,4-phenylenediamine + 2 NADP(+) + aniline  (intracellular)
   Genes: MetaCyc_GJJ9_4685_MONOMER

150. protein-dithiol:NADP+ oxidoreductase, EC 1.8.1.8
   H(+) + [protein]-disulfide + NADPH ⇌ [protein]-dithiol + NADP(+)  (intracellular)
   Genes: MetaCyc_GJJ9_732_MONOMER or MetaCyc_GJJ9_509_MONOMER

151. MNXR20356_i, EC 1.18.1.2
   H(+) + an oxidized flavodoxin + NADPH ⇌ a reduced flavodoxin + NADP(+)  (intracellular)
   Genes: MetaCyc_GJJ9_2087_MONOMER or MetaCyc_GJJ9_2686_MONOMER

152. MNXR24366_i
   H2O + dGTP(3-) + an oxidized flavodoxin ⇌ a reduced flavodoxin + GTP  (intracellular)

153. RXN-13837
   7-oxoheptanoyl-[acyl-carrier-protein]: + an oxidized flavodoxin + H2O ⇌ a pimelyl-[acp] + a reduced flavodoxin + H(+)  (intracellular)

154. RXN-13834
   acyl-[acyl-carrier protein] + 2 a reduced flavodoxin + 3 dioxygen ⇌ a pimelyl-[acp] + an n-alkanal + 2 an oxidized flavodoxin + 3 H2O + H(+)  (intracellular)

155. MNXR37414_i, EC 2.3.1.47
   H(+) + a pimelyl-[acp] + L-alanine zwitterion ⇌ 8-amino-7-oxononanoic acid zwitterion + CO(2) + holo-[acyl-carrier protein]  (intracellular)
   Genes: MetaCyc_GJJ9_1900_MONOMER

156. MNXR61507_i, EC 2.3.1.184
   H(+) + 5'-S-methyl-5'-thioadenosine + an acyl-homoserine lactone + holo-[acyl-carrier protein] ⇌ S-adenosyl-L-methionine + acyl-[acyl-carrier protein]  (intracellular)
   Genes: MetaCyc_GJJ9_4110_MONOMER or MetaCyc_GJJ9_158_MONOMER

157. acyl-[acyl-carrier-protein]:NAD+ oxidoreductase, EC 1.3.1.9
   H(+) + NADH(2-) + a trans-2-enoyl-[acyl-carrier protein] ⇌ NAD(+) + acyl-[acyl-carrier protein]  (intracellular)
   Genes: MetaCyc_GJJ9_2240_MONOMER or MetaCyc_GJJ9_4759_MONOMER

158. RXN-13835
   acyl-[acyl-carrier protein] + a reduced flavodoxin + dioxygen ⇌ a 7-hydroxy-long-chain acyl-[acp]: + an oxidized flavodoxin + H2O  (intracellular)

159. RXN-13991
   a 7,8-dihydroxy-long-chain acyl-[acp]: + dioxygen + a reduced flavodoxin ⇌ 7-oxoheptanoyl-[acyl-carrier-protein]: + an n-alkanal + 2 H2O + an oxidized flavodoxin  (intracellular)

160. RXN-13836
   a 7-hydroxy-long-chain acyl-[acp]: + a reduced flavodoxin + dioxygen ⇌ a 7,8-dihydroxy-long-chain acyl-[acp]: + an oxidized flavodoxin + H2O  (intracellular)

161. MNXR24365_i
   H2O + dATP + an oxidized flavodoxin ⇌ ATP + a reduced flavodoxin  (intracellular)

162. MNXR24363_i
   H2O + dCTP(3-) + an oxidized flavodoxin ⇌ a reduced flavodoxin + CTP(3-)  (intracellular)

163. MNXR24364_i
   H2O + an oxidized flavodoxin + dUTP(3-) ⇌ UTP (3-) + a reduced flavodoxin  (intracellular)

164. MNXR14429_i, EC 3.1.3.2, 3.6.1.29, 3.6.1.5
   H(+) + 2 H(+) + UMP(2-) + 2 phosphate ⇌ UTP (3-) + 2 H2O  (intracellular)

165. MNXR24870_i, EC 2.7.7.59
   diphosphate(3-) + a uridylylated PII protein ⇌ a PII protein + UTP (3-)  (intracellular)
   Genes: MetaCyc_GJJ9_1985_MONOMER

166. MNXR9881_i, EC 3.6.1.5
   2 H2O + CTP(3-) ⇌ H(+) + 2 H(+) + CMP + 2 phosphate  (intracellular)

167. MNXR24844_i, EC 2.7.7.72
   ATP + a tRNA precursor + 2 CTP(3-) ⇌ 3 diphosphate(3-) + a tRNA containing a 3' CCA end  (intracellular)
   Genes: MetaCyc_GJJ9_3329_MONOMER

168. MNXR61937_i, EC 6.5.1.1
   diphosphate(3-) + AMP + deoxyribonucleotide ⇌ deoxyribonucleotide + ATP + (deoxynucleotides)(m)  (intracellular)
   Genes: MetaCyc_GJJ9_2818_MONOMER

169. MNXR61938_i, EC 6.5.1.2
   DNA + NAD(+) + (deoxynucleotides)(m) ⇌ AMP + beta-nicotinamide D-ribonucleotide + (deoxynucleotides)(m)  (intracellular)
   Genes: MetaCyc_GJJ9_1989_MONOMER

170. MNXR55347_i, EC 6.2.1.3
   diphosphate(3-) + AMP + α-linolenoyl-CoA ⇌ CoA + ATP + alpha-linolenate  (intracellular)
   Genes: MetaCyc_GJJ9_2974_MONOMER or MetaCyc_GJJ9_655_MONOMER or MetaCyc_GJJ9_2607_MONOMER or MetaCyc_GJJ9_2871_MONOMER or MetaCyc_GJJ9_3352_MONOMER or MetaCyc_GJJ9_3600_MONOMER

171. MNXR61858_i, EC 6.2.1.3
   diphosphate(3-) + AMP + a 2,3,4-saturated fatty acyl CoA ⇌ CoA + ATP + a 2,3,4-saturated fatty acid  (intracellular)
   Genes: MetaCyc_GJJ9_1811_MONOMER or MetaCyc_GJJ9_2974_MONOMER or MetaCyc_GJJ9_655_MONOMER or MetaCyc_GJJ9_2607_MONOMER or MetaCyc_GJJ9_2871_MONOMER or MetaCyc_GJJ9_3352_MONOMER or MetaCyc_GJJ9_3600_MONOMER

172. MNXR64197_i, EC 3.1.2.2
   H2O + a 2,3,4-saturated fatty acyl CoA ⇌ H(+) + CoA + a 2,3,4-saturated fatty acid  (intracellular)
   Genes: MetaCyc_GJJ9_1520_MONOMER

173. MNXR64144_i, EC 1.2.1.-
   H2O + fatty aldehyde + NAD(+) ⇌ 2 H(+) + NADH(2-) + a 2,3,4-saturated fatty acid  (intracellular)
   Genes: MetaCyc_GJJ9_355_MONOMER or MetaCyc_GJJ9_1128_MONOMER or MetaCyc_GJJ9_1933_MONOMER or MetaCyc_GJJ9_3250_MONOMER or MetaCyc_GJJ9_5075_MONOMER

174. MNXR23949_i, EC 1.3.1.9
   H(+) + NADH(2-) + a trans hex-2-enoyl-[acp] ⇌ a hexanoyl-[acp] + NAD(+)  (intracellular)

175. MNXR63793_i, EC 2.3.1.41
   H(+) + a hexanoyl-[acp] + malonyl-CoA ⇌ CoA + CO(2) + a 3-oxo-octanoyl-[acp]  (intracellular)
   Genes: MetaCyc_GJJ9_2381_MONOMER or MetaCyc_GJJ9_2385_MONOMER or MetaCyc_GJJ9_2990_MONOMER or MetaCyc_GJJ9_3567_MONOMER or MetaCyc_GJJ9_4117_MONOMER

176. MNXR62126_i, EC 2.3.1.184
   H(+) + 5'-S-methyl-5'-thioadenosine + AAI + holo-[acyl-carrier protein] ⇌ S-adenosyl-L-methionine + a 3-oxo-octanoyl-[acp]  (intracellular)
   Genes: MetaCyc_GJJ9_4110_MONOMER

177. MNXR37881_i, EC 2.3.1.41
   CO(2) + a 3-oxo-octanoyl-[acp] + holo-[acyl-carrier protein] ⇌ a malonyl-[acp] + a hexanoyl-[acp]  (intracellular)

178. MNXR62017_i, EC 2.3.1.39
   H(+) + holo-[acyl-carrier protein] + malonyl-CoA ⇌ CoA + a malonyl-[acp]  (intracellular)
   Genes: MetaCyc_GJJ9_2384_MONOMER

179. MNXR62388_i, EC 2.3.1.180
   a 3-oxo-glutaryl-[acp] methyl ester + CoA + CO(2) ⇌ a malonyl-[acp] + malonyl-CoA methyl ester  (intracellular)

180. MNXR37413_i, EC 2.3.1.41
   a 3-oxo-pimelyl-[acp] methyl ester + CO(2) + holo-[acyl-carrier protein] ⇌ a glutaryl-[acp] methyl ester + a malonyl-[acp]  (intracellular)
   Genes: MetaCyc_GJJ9_2381_MONOMER or MetaCyc_GJJ9_2385_MONOMER or MetaCyc_GJJ9_2990_MONOMER or MetaCyc_GJJ9_3567_MONOMER or MetaCyc_GJJ9_4117_MONOMER

181. MNXR21508_i, EC 1.3.1.10
   H(+) + an enoylglutaryl-[acp] methyl ester + NADPH ⇌ a glutaryl-[acp] methyl ester + NADP(+)  (intracellular)

182. MNXR6719_i, EC 1.1.1.128, 1.1.1.264
   H(+) + NADPH + 5-dehydro-D-gluconate ⇌ L-idonate + NADP(+)  (intracellular)
   Genes: MetaCyc_GJJ9_4036_MONOMER

183. RXN0-7021
   2-dehydro-L-idonate + NADPH + H(+) ⇌ L-idonate + NADP(+)  (intracellular)
   Genes: MetaCyc_GJJ9_4039_MONOMER

184. L-serine:NADP+ 3-oxidoreductase, EC 1.1.1.276
   2 H(+) + L-3-oxoalaninate + NADPH ⇌ NADP(+) + L-serine  (intracellular)
   Genes: MetaCyc_GJJ9_2654_MONOMER

185. reduced-riboflavin:NADP+ oxidoreductase, EC 1.5.1.30, 1.5.1.41
   2 H(+) + riboflavin + NADPH ⇌ H(+) + reduced riboflavin + NADP(+)  (intracellular)
   Genes: MetaCyc_GJJ9_3959_MONOMER

186. MNXR20270_i, EC 1.1.1.179
   H(+) + D-xylono-1,5-lactone + NADPH ⇌ alpha-D-xylose + NADP(+)  (intracellular)
   Genes: MetaCyc_GJJ9_3804_MONOMER

187. MNXR20271_i, EC 1.1.1.175
   H(+) + NADH(2-) + D-xylono-1,5-lactone ⇌ alpha-D-xylose + NAD(+)  (intracellular)
   Genes: MetaCyc_GJJ9_3804_MONOMER

188. MNXR23952_i, EC 1.3.1.9
   H(+) + NADH(2-) + a trans dodec-2-enoyl-[acp] ⇌ a dodecanoyl-[acp] + NAD(+)  (intracellular)

189. MNXR54932_i, EC 6.2.1.20
   ATP + laurate + holo-[acyl-carrier protein] ⇌ diphosphate(3-) + AMP + a dodecanoyl-[acp]  (intracellular)
   Genes: MetaCyc_GJJ9_4118_MONOMER

190. MNXR37884_i, EC 2.3.1.41
   CO(2) + a 3-oxo-myristoyl-[acp] + holo-[acyl-carrier protein] ⇌ a dodecanoyl-[acp] + a malonyl-[acp]  (intracellular)

191. MNXR64084_i, EC 2.3.1.41
   a cis-delta15-C34:1-[acp] + a malonyl-[acp] ⇌ a cis-delta17-3-oxo-C36:1-[acp] + CO(2) + holo-[acyl-carrier protein]  (intracellular)
   Genes: MetaCyc_GJJ9_2381_MONOMER or MetaCyc_GJJ9_2385_MONOMER or MetaCyc_GJJ9_2990_MONOMER or MetaCyc_GJJ9_3567_MONOMER or MetaCyc_GJJ9_4117_MONOMER

192. MNXR64086_i, EC 1.1.1.100
   H(+) + a cis-delta17-3-oxo-C36:1-[acp] + NADPH ⇌ a cis-delta17-3-hydroxyC36:1-[acp] + NADP(+)  (intracellular)
   Genes: MetaCyc_GJJ9_1672_MONOMER

193. nitric oxide, NADPH2:oxygen oxidoreductase, EC 1.14.12.17
   H(+) + 2 nitrate + NADP(+) ⇌ 2 nitric oxide + 2 dioxygen + NADPH  (intracellular)
   Genes: MetaCyc_GJJ9_41_MONOMER

194. MNXR62051_i, EC 1.7.2.1
   H2O + nitric oxide + ferricytochrome c ⇌ 2 H(+) + nitrite + a reduced c-type cytochrome  (intracellular)
   Genes: MetaCyc_GJJ9_3236_MONOMER

195. MNXR61920_i, EC 1.1.2.4
   2 H(+) + 2 a reduced c-type cytochrome + pyruvate ⇌ 2 ferricytochrome c + (R)-lactate  (intracellular)
   Genes: MetaCyc_GJJ9_856_MONOMER or MetaCyc_GJJ9_1660_MONOMER

196. MNXR64192_i, EC 1.8.2.1
   H2O + 2 ferricytochrome c + HSO(3)(-) ⇌ 2 a reduced c-type cytochrome + sulfate  (intracellular)
   Genes: MetaCyc_GJJ9_183_MONOMER or MetaCyc_GJJ9_2576_MONOMER

197. MNXR61915_i, EC 1.11.1.5
   2 H2O + 2 ferricytochrome c ⇌ 2 a reduced c-type cytochrome + hydrogen peroxide  (intracellular)
   Genes: MetaCyc_GJJ9_4021_MONOMER or MetaCyc_GJJ9_978_MONOMER or MetaCyc_GJJ9_4598_MONOMER

198. MNXR61999_i, EC 1.1.2.3
   (S)-lactate + 2 ferricytochrome c ⇌ 2 a reduced c-type cytochrome + pyruvate  (intracellular)
   Genes: MetaCyc_GJJ9_1311_MONOMER

199. MNXR62050_i, EC 1.7.2.5
   H2O + 2 ferricytochrome c + dinitrogen oxide ⇌ 2 H(+) + 2 a reduced c-type cytochrome + 2 nitric oxide  (intracellular)
   Genes: MetaCyc_GJJ9_3234_MONOMER

200. MNXR63084_i
   a reduced c-type cytochrome + an oxidized cytochrome c554 ⇌ a reduced cytochrome c554 + ferricytochrome c  (intracellular)

201. MNXR63083_i, EC 1.7.2.-
   3 H(+) + a reduced c-type cytochrome + nitric oxide ⇌ ferricytochrome c + hydroxylamine  (intracellular)

202. MNXR62554_i, EC 1.7.2.4
   H2O + 2 ferricytochrome c + dinitrogen ⇌ 2 H(+) + 2 a reduced c-type cytochrome + dinitrogen oxide  (intracellular)

203. MNXR61976_i, EC 1.7.2.-
   H2O + 2 ferricytochrome c + hydroxylamine ⇌ 5 H(+) + nitrite + 2 a reduced c-type cytochrome  (intracellular)

204. MNXR61914_i, EC 1.9.3.1
   2 H2O + 4 ferricytochrome c ⇌ 4 a reduced c-type cytochrome + dioxygen  (intracellular)
   Genes: MetaCyc_GJJ9_5056_MONOMER or MetaCyc_GJJ9_5150_MONOMER or MetaCyc_GJJ9_2113_MONOMER or MetaCyc_GJJ9_2114_MONOMER or MetaCyc_GJJ9_2115_MONOMER or MetaCyc_GJJ9_2116_MONOMER or MetaCyc_GJJ9_3081_MONOMER or MetaCyc_GJJ9_3084_MONOMER or MetaCyc_GJJ9_3085_MONOMER or MetaCyc_GJJ9_5052_MONOMER or MetaCyc_GJJ9_5053_MONOMER

205. MNXR64142_i, EC 1.14.11.-
   CO(2) + succinate(2-) + a 2-hydroxy-3-methyl-branched 2,3,4-saturated fatty acyl-CoA ⇌ 2-oxoglutarate + dioxygen + a 3-methyl-branched 2,3,4-saturated fatty acyl-CoA  (intracellular)
   Genes: MetaCyc_GJJ9_3596_MONOMER

206. MNXR64141_i, EC 6.2.1.-
   diphosphate(3-) + AMP + a 3-methyl-branched 2,3,4-saturated fatty acyl-CoA ⇌ CoA + ATP + a 3-methyl-branched 2,3,4-saturated fatty acid  (intracellular)
   Genes: MetaCyc_GJJ9_2974_MONOMER

207. dTDP-4-amino-4,6-dideoxy-D-galactose:2-oxoglutarate aminotransferase, EC 2.6.1.-, 2.6.1.59
   dTDP-4-amino-4,6-dideoxy-D-galactose + 2-oxoglutarate ⇌ dTDP-4-dehydro-6-deoxy-alpha-D-glucose + L-glutamate  (intracellular)
   Genes: MetaCyc_GJJ9_2070_MONOMER

208. MNXR63001_i
   L-glutamate + N-acetylglutaminylglutamine amide ⇌ L-glutamine zwitterion + N-acetylglutaminylglutamine  (intracellular)
   Genes: MetaCyc_GJJ9_2929_MONOMER

209. MNXR63000_i
   H(+) + CoA + H2O + N-acetylglutaminylglutamine ⇌ acetyl-CoA(4-) + 2 L-glutamine zwitterion  (intracellular)

210. MNXR21359_i
   acetyl-CoA(4-) + benzaldehyde ⇌ 3-hydroxy-3-phenylpropionyl-CoA  (intracellular)

211. MNXR22491_i
   H2O + (E)-cinnamoyl-CoA(4-) ⇌ 3-hydroxy-3-phenylpropionyl-CoA  (intracellular)

212. MNXR55828_i, EC 2.3.1.12
   (R)-dihydrolipoamide + acetyl-CoA(4-) ⇌ CoA + S-acetyldihydrolipoamide  (intracellular)
   Genes: MetaCyc_GJJ9_1708_MONOMER

213. MNXR24111_i, EC 2.3.1.12
   CoA + a [pyruvate dehydrogenase E2 protein] N6-S-acetyldihydrolipoyl-L-lysine ⇌ a [pyruvate dehydrogenase E2 protein] N6-dihydrolipoyl-L-lysine + acetyl-CoA(4-)  (intracellular)
   Genes: MetaCyc_GJJ9_1860_MONOMER or MetaCyc_GJJ9_1708_MONOMER

214. MNXR24110_i, EC 1.8.1.4
   H(+) + NADH(2-) + a [pyruvate dehydrogenase E2 protein] N6-lipoyl-L-lysine ⇌ a [pyruvate dehydrogenase E2 protein] N6-dihydrolipoyl-L-lysine + NAD(+)  (intracellular)

215. MNXR23948_i, EC 1.3.1.9
   H(+) + NADH(2-) + a crotonyl-[acp] ⇌ a butyryl-[acp] + NAD(+)  (intracellular)
   Genes: MetaCyc_GJJ9_2240_MONOMER or MetaCyc_GJJ9_4759_MONOMER

216. MNXR62129_i, EC 2.3.1.184
   H(+) + 5'-S-methyl-5'-thioadenosine + N-butyryl-L-homoserine lactone + holo-[acyl-carrier protein] ⇌ S-adenosyl-L-methionine + a butyryl-[acp]  (intracellular)
   Genes: MetaCyc_GJJ9_4110_MONOMER

217. MNXR63792_i, EC 2.3.1.41
   H(+) + a butyryl-[acp] + malonyl-CoA ⇌ CoA + CO(2) + a 3-oxo-hexanoyl-[acp]  (intracellular)
   Genes: MetaCyc_GJJ9_2381_MONOMER or MetaCyc_GJJ9_2385_MONOMER or MetaCyc_GJJ9_2990_MONOMER or MetaCyc_GJJ9_3567_MONOMER or MetaCyc_GJJ9_4117_MONOMER

218. MNXR62127_i, EC 2.3.1.184
   H(+) + 5'-S-methyl-5'-thioadenosine + N-(3-oxohexanoyl)homoserine lactone + holo-[acyl-carrier protein] ⇌ S-adenosyl-L-methionine + a 3-oxo-hexanoyl-[acp]  (intracellular)
   Genes: MetaCyc_GJJ9_4110_MONOMER

219. MNXR37880_i, EC 2.3.1.41
   CO(2) + a 3-oxo-hexanoyl-[acp] + holo-[acyl-carrier protein] ⇌ a butyryl-[acp] + a malonyl-[acp]  (intracellular)

220. MNXR37315_i, EC 2.3.1.41
   a 3-oxo-cis-Δ7-tetradecenoyl-[acp] + CO(2) + holo-[acyl-carrier protein] ⇌ a cis-Δ5-dodecenoyl-[acp] + a malonyl-[acp]  (intracellular)
   Genes: MetaCyc_GJJ9_2381_MONOMER or MetaCyc_GJJ9_2385_MONOMER or MetaCyc_GJJ9_2990_MONOMER or MetaCyc_GJJ9_3567_MONOMER or MetaCyc_GJJ9_4117_MONOMER

221. MNXR24132_i, EC 1.3.1.10
   H(+) + a trans-Δ3-cis-Δ5-dodecenoyl-[acp] + NADPH ⇌ a cis-Δ5-dodecenoyl-[acp] + NADP(+)  (intracellular)

222. MNXR3146_i, EC 1.1.1.86
   H(+) + (S)-2-hydroxy-2-ethyl-3-oxobutanoate + NADPH ⇌ (2R,3R)-2,3-dihydroxy-3-methylpentanoate + NADP(+)  (intracellular)
   Genes: MetaCyc_GJJ9_1365_MONOMER

223. MNXR1262_i
   H(+) + cobalt-precorrin-6A + NADPH ⇌ cobalt-precorrin-6B + NADP(+)  (intracellular)
   Genes: MetaCyc_GJJ9_3909_MONOMER

224. MNXR17541_i, EC 2.1.1.-
   H(+) + S-adenosyl-L-homocysteine + cobalt-precorrin-7 ⇌ S-adenosyl-L-methionine + cobalt-precorrin-6B  (intracellular)

225. MNXR13760_i, EC 2.1.1.64
   H(+) + S-adenosyl-L-homocysteine + ubiquinol-6 ⇌ S-adenosyl-L-methionine + 3-demethylubiquinol-6  (intracellular)
   Genes: MetaCyc_GJJ9_2529_MONOMER or MetaCyc_GJJ9_4842_MONOMER

226. MNXR23725_i, EC 2.1.1.64
   H(+) + S-adenosyl-L-homocysteine + ubiquinol-10 ⇌ S-adenosyl-L-methionine + 3-demethylubiquinol-10  (intracellular)

227. MNXR19361_i, EC 2.1.1.77
   H(+) + S-adenosyl-L-homocysteine + a protein L-β-isoaspartate α-methyl ester ⇌ S-adenosyl-L-methionine + a [protein]-L-β-isoaspartate  (intracellular)
   Genes: MetaCyc_GJJ9_2200_MONOMER or MetaCyc_GJJ9_2699_MONOMER

228. MNXR24845_i, EC 2.1.1.33
   S-adenosyl-L-homocysteine + N7-methylguanine46 in tRNA ⇌ guanine46 in tRNA + S-adenosyl-L-methionine  (intracellular)
   Genes: MetaCyc_GJJ9_2491_MONOMER or MetaCyc_GJJ9_2693_MONOMER

229. MNXR49698_i, EC 2.1.1.-
   S-adenosyl-L-homocysteine + a methylated methyl acceptor ⇌ S-adenosyl-L-methionine + a demethylated methyl acceptor  (intracellular)

230. MNXR9218_i, EC 2.1.1.195
   2 H(+) + S-adenosyl-L-homocysteine + cobalt-precorrin-6A ⇌ S-adenosyl-L-methionine + cobalt-precorrin-5B  (intracellular)
   Genes: MetaCyc_GJJ9_3913_MONOMER

231. MNXR9226_i, EC 3.7.1.12
   H2O + cobalt-precorrin-5A ⇌ H(+) + cobalt-precorrin-5B + acetaldehyde  (intracellular)
   Genes: MetaCyc_GJJ9_3910_MONOMER

232. MNXR1047_i, EC 1.11.1.6
   2 H2O + acetaldehyde ⇌ hydrogen peroxide + ethanol  (intracellular)
   Genes: MetaCyc_GJJ9_828_MONOMER or MetaCyc_GJJ9_2611_MONOMER or MetaCyc_GJJ9_5069_MONOMER

233. MNXR23435_i, EC 3.1.3.1
   ethanol + phosphate ⇌ ethyl phosphate(2-) + H2O  (intracellular)
   Genes: MetaCyc_GJJ9_3317_MONOMER or MetaCyc_GJJ9_3318_MONOMER

234. MNXR19333_i, EC 1.13.12.16
   nitroethane + dioxygen ⇌ nitrite + acetaldehyde + MNXM9214_i  (intracellular)
   Genes: MetaCyc_GJJ9_3700_MONOMER

235. MNXR62130_i, EC 2.3.1.184
   H(+) + 5'-S-methyl-5'-thioadenosine + VAI-2 + holo-[acyl-carrier protein] ⇌ S-adenosyl-L-methionine + an octanoyl-[acp]  (intracellular)
   Genes: MetaCyc_GJJ9_4110_MONOMER

236. MNXR23950_i, EC 1.3.1.9
   H(+) + NADH(2-) + a trans oct-2-enoyl-[acp] ⇌ an octanoyl-[acp] + NAD(+)  (intracellular)

237. MNXR63989_i, EC 2.3.1.181
   an octanoyl-[acp] + lipoylprotein ⇌ a [lipoyl-carrier protein] N6-octanoyl-L-lysine + holo-[acyl-carrier protein]  (intracellular)
   Genes: MetaCyc_GJJ9_3126_MONOMER

238. MNXR63990_i, EC 2.8.1.8
   2 5'-deoxyadenosine + 2 L-methionine zwitterion + a [lipoyl-carrier protein] N6-lipoyl-L-lysine ⇌ 2 S-adenosyl-L-methionine + a [lipoyl-carrier protein] N6-octanoyl-L-lysine + 2 hydrogen sulfide  (intracellular)
   Genes: MetaCyc_GJJ9_3127_MONOMER

239. MNXR62756_i, EC 2.3.1.-
   a [glycine-cleavage complex H protein] N6-octanoyl-L-lysine + lipoylprotein ⇌ a [lipoyl-carrier protein] N6-octanoyl-L-lysine + glycine cleavage system lipoyl carrier  (intracellular)

240. MNXR63877_i
   ATP + octanoate + lipoylprotein ⇌ diphosphate(3-) + AMP + a [lipoyl-carrier protein] N6-octanoyl-L-lysine  (intracellular)

241. Deoxynucleoside triphosphate:DNA deoxynucleotidyltransferase, EC 2.7.7.31, 2.7.7.49, 2.7.7.7
   2'-deoxyribonucleoside triphosphate + DNA ⇌ diphosphate(3-) + DNA  (intracellular)
   Genes: MetaCyc_GJJ9_225_MONOMER or MetaCyc_GJJ9_599_MONOMER or MetaCyc_GJJ9_2_MONOMER or MetaCyc_GJJ9_774_MONOMER or MetaCyc_GJJ9_1064_MONOMER or MetaCyc_GJJ9_1199_MONOMER or MetaCyc_GJJ9_1226_MONOMER or MetaCyc_GJJ9_1535_MONOMER or MetaCyc_GJJ9_1694_MONOMER or MetaCyc_GJJ9_1845_MONOMER or MetaCyc_GJJ9_2214_MONOMER or MetaCyc_GJJ9_4141_MONOMER

242. MNXR61634_i, EC 3.1.11.1
   H2O + DNA ⇌ DNA + a nucleoside monophosphate  (intracellular)
   Genes: MetaCyc_GJJ9_358_MONOMER

243. MNXR38001_i, EC 3.1.13.5
   a tRNA precursor with a 5' extension and a short 3' extension ⇌ a tRNA precursor with a 5' extension + a nucleoside monophosphate  (intracellular)

244. MNXR24308_i, EC 3.1.26.5
   a tRNA precursor with a 5' extension ⇌ a single-stranded RNA + an uncharged tRNA  (intracellular)
   Genes: MetaCyc_GJJ9_1234_MONOMER or MetaCyc_GJJ9_3423_MONOMER

245. MNXR19665_i, EC 3.1.26.5
   a tRNA precursor with a 5' extension and a short 3' extension ⇌ a single-stranded RNA + a tRNA precursor with a short 3' extension  (intracellular)
   Genes: MetaCyc_GJJ9_1234_MONOMER or MetaCyc_GJJ9_3423_MONOMER

246. MNXR19663_i, EC 3.1.26.3
   RNase III mRNA processing substrate ⇌ RNase III processing product mRNA + 2 a single-stranded RNA  (intracellular)
   Genes: MetaCyc_GJJ9_1234_MONOMER or MetaCyc_GJJ9_2371_MONOMER

247. MNXR24321_i, EC 3.1.26.12
   RNase E mRNA processing substrate ⇌ RNase E processing product mRNA + a single-stranded RNA  (intracellular)
   Genes: MetaCyc_GJJ9_1234_MONOMER or MetaCyc_GJJ9_2396_MONOMER

248. MNXR19661_i, EC 3.1.26.12
   RNase E degradation substrate mRNA ⇌ a single-stranded RNA  (intracellular)
   Genes: MetaCyc_GJJ9_1234_MONOMER or MetaCyc_GJJ9_2396_MONOMER

249. MNXR24322_i, EC 3.1.26.12
   5S rRNA + 2 a single-stranded RNA ⇌ 9S rRNA  (intracellular)
   Genes: MetaCyc_GJJ9_1234_MONOMER or MetaCyc_GJJ9_2396_MONOMER

250. MNXR24323_i, EC 3.1.26.12
   RNase G degradation substrate mRNA ⇌ 2 a single-stranded RNA  (intracellular)
   Genes: MetaCyc_GJJ9_1234_MONOMER or MetaCyc_GJJ9_2396_MONOMER

251. MNXR38002_i, EC 3.1.13.5
   a tRNA precursor with a short 3' extension ⇌ an uncharged tRNA + a nucleoside monophosphate  (intracellular)

252. MNXR38000_i, EC 2.7.7.56
   ribonucleoside diphosphate + an uncharged tRNA ⇌ a tRNA precursor with a short 3' extension + phosphate  (intracellular)
   Genes: MetaCyc_GJJ9_1274_MONOMER

253. MNXR36846_i, EC 3.1.11.2
   DNA ⇌ DNA + a nucleoside monophosphate  (intracellular)
   Genes: MetaCyc_GJJ9_1700_MONOMER or MetaCyc_GJJ9_3278_MONOMER

254. MNXR61637_i, EC 3.1.11.6
   H2O + single-stranded DNA ⇌ a single-stranded oligodeoxyribonucleotide + a nucleoside monophosphate  (intracellular)
   Genes: MetaCyc_GJJ9_943_MONOMER or MetaCyc_GJJ9_1206_MONOMER

255. MNXR61639_i, EC 3.1.13.3
   H2O + oligonucleotide ⇌ a nucleoside monophosphate  (intracellular)
   Genes: MetaCyc_GJJ9_2484_MONOMER

256. 5'-ribonucleotide phosphohydrolase, EC 3.1.3.31, 3.1.3.5
   H2O + a nucleoside monophosphate ⇌ ribonucleoside + phosphate  (intracellular)
   Genes: MetaCyc_GJJ9_192_MONOMER or MetaCyc_GJJ9_2201_MONOMER

257. MNXR36848_i, EC 3.1.13.1
   a nucleoside monophosphate ⇌ RNase II degradation substrate mRNA  (intracellular)
   Genes: MetaCyc_GJJ9_1234_MONOMER or MetaCyc_GJJ9_737_MONOMER or MetaCyc_GJJ9_2176_MONOMER

258. MNXR37998_i, EC 3.1.13.1
   a tRNA precursor with a 5' extension and a long 3' trailer ⇌ a tRNA precursor with a 5' extension and a short 3' extension + a nucleoside monophosphate  (intracellular)
   Genes: MetaCyc_GJJ9_1234_MONOMER or MetaCyc_GJJ9_737_MONOMER or MetaCyc_GJJ9_2176_MONOMER

259. MNXR37999_i, EC 2.7.7.56
   ribonucleoside diphosphate + a tRNA precursor with a 5' extension ⇌ a tRNA precursor with a 5' extension and a short 3' extension + phosphate  (intracellular)
   Genes: MetaCyc_GJJ9_1274_MONOMER

260. MNXR24313_i, EC 3.1.26.12
   a polycistronic tRNA precursor ⇌ a tRNA precursor with a 5' extension and a short 3' extension + a polycistronic tRNA precursor  (intracellular)
   Genes: MetaCyc_GJJ9_1234_MONOMER or MetaCyc_GJJ9_2396_MONOMER

261. MNXR24306_i, EC 3.1.26.12
   a polycistronic tRNA precursor ⇌ a polycistronic tRNA precursor + a tRNA precursor with a 5' extension and a long 3' trailer  (intracellular)
   Genes: MetaCyc_GJJ9_1234_MONOMER or MetaCyc_GJJ9_2396_MONOMER

262. MNXR37944_i, EC 3.1.13.1
   a tRNA precursor with a 5' extension and a long 3' trailer ⇌ a tRNA precursor with a 5' extension + a nucleoside monophosphate  (intracellular)
   Genes: MetaCyc_GJJ9_737_MONOMER or MetaCyc_GJJ9_2176_MONOMER

263. MNXR38004_i, EC 3.1.13.1
   a nucleoside monophosphate ⇌ mutated tRNA  (intracellular)
   Genes: MetaCyc_GJJ9_737_MONOMER or MetaCyc_GJJ9_2176_MONOMER

264. MNXR36946_i, EC 3.6.1.19
   H2O + ribonucleoside triphosphate ⇌ H(+) + diphosphate(3-) + a nucleoside monophosphate  (intracellular)
   Genes: MetaCyc_GJJ9_3003_MONOMER

265. MNXR61655_i, EC 3.1.26.4
   H2O + a RNA-DNA hybrid ⇌ DNA + a nucleoside monophosphate  (intracellular)
   Genes: MetaCyc_GJJ9_1569_MONOMER or MetaCyc_GJJ9_1969_MONOMER

266. MNXR36856_i, EC 3.1.21.3
   ATP + DNA ⇌ ADP + a double stranded DNA with 5'-terminal phosphate + phosphate  (intracellular)
   Genes: MetaCyc_GJJ9_45_MONOMER

267. MNXR61738_i, EC 3.2.2.21
   DNA + an alkylated nucleobase ⇌ an alkylated DNA + H2O  (intracellular)
   Genes: MetaCyc_GJJ9_903_MONOMER or MetaCyc_GJJ9_2245_MONOMER

268. MNXR36914_i, EC 3.2.2.23
   DNA + 2,6-diamino-5-formamido-4-hydroxypyrimidine ⇌ a DNA containing ring-opened 7-methylguanine + H2O  (intracellular)
   Genes: MetaCyc_GJJ9_3047_MONOMER

269. MNXR62726_i, EC 6.2.1.3
   diphosphate(3-) + AMP + eicosapentaenoyl-CoA ⇌ CoA + all-cis-5,8,11,14,17-icosapentaenoate + ATP  (intracellular)
   Genes: MetaCyc_GJJ9_2974_MONOMER or MetaCyc_GJJ9_655_MONOMER or MetaCyc_GJJ9_2607_MONOMER or MetaCyc_GJJ9_2871_MONOMER or MetaCyc_GJJ9_3352_MONOMER or MetaCyc_GJJ9_3600_MONOMER

270. MNXR1994_i, EC 6.2.1.3
   caprate + CoA + ATP ⇌ diphosphate(3-) + AMP + decanoyl-CoA  (intracellular)
   Genes: MetaCyc_GJJ9_2974_MONOMER

271. MNXR1984_i, EC 3.1.2.2, 3.1.2.20
   H2O + decanoyl-CoA ⇌ H(+) + caprate + CoA  (intracellular)

272. MNXR63112_i, EC 1.3.8.7
   an oxidized electron-transfer flavoprotein + decanoyl-CoA ⇌ a reduced electron-transfer flavoprotein + trans-dec-2-enoyl-CoA  (intracellular)
   Genes: MetaCyc_GJJ9_4309_MONOMER or MetaCyc_GJJ9_1397_MONOMER or MetaCyc_GJJ9_1398_MONOMER or MetaCyc_GJJ9_1419_MONOMER or MetaCyc_GJJ9_1826_MONOMER or MetaCyc_GJJ9_2640_MONOMER or MetaCyc_GJJ9_2867_MONOMER

273. MNXR62076_i, EC 1.3.8.-
   an oxidized electron-transfer flavoprotein + propanoyl-CoA ⇌ a reduced electron-transfer flavoprotein + acryloyl-CoA(4-)  (intracellular)

274. MNXR61857_i, EC 1.3.8.-
   an oxidized electron-transfer flavoprotein + a 2,3,4-saturated fatty acyl CoA ⇌ a reduced electron-transfer flavoprotein + a trans-2-enoyl-CoA  (intracellular)
   Genes: MetaCyc_GJJ9_4309_MONOMER or MetaCyc_GJJ9_1397_MONOMER or MetaCyc_GJJ9_1398_MONOMER or MetaCyc_GJJ9_1419_MONOMER or MetaCyc_GJJ9_1826_MONOMER or MetaCyc_GJJ9_2640_MONOMER or MetaCyc_GJJ9_2867_MONOMER

275. MNXR62459_i, EC 1.3.8.7
   an oxidized electron-transfer flavoprotein + a medium-chain 2,3,4-saturated fatty acyl CoA ⇌ a reduced electron-transfer flavoprotein + a medium-chain trans-2,3-dehydroacyl-CoA  (intracellular)
   Genes: MetaCyc_GJJ9_4309_MONOMER or MetaCyc_GJJ9_1397_MONOMER or MetaCyc_GJJ9_1398_MONOMER or MetaCyc_GJJ9_1419_MONOMER or MetaCyc_GJJ9_1826_MONOMER or MetaCyc_GJJ9_2640_MONOMER or MetaCyc_GJJ9_2867_MONOMER

276. MNXR36760_i, EC 1.3.8.5
   an oxidized electron-transfer flavoprotein + 2-methylbutanoyl-CoA ⇌ a reduced electron-transfer flavoprotein + 2-methylbut-2-enoyl-CoA  (intracellular)

277. MNXR62994_i, EC 1.3.8.1
   an oxidized electron-transfer flavoprotein + a short-chain 2,3,4-saturated fatty acyl CoA ⇌ a reduced electron-transfer flavoprotein + a short-chain trans-2,3-dehydroacyl-CoA  (intracellular)
   Genes: MetaCyc_GJJ9_2502_MONOMER or MetaCyc_GJJ9_3476_MONOMER or MetaCyc_GJJ9_3937_MONOMER or MetaCyc_GJJ9_3996_MONOMER

278. MNXR20180_i, EC 1.3.8.1
   crotonoyl-CoA(4-) + a reduced electron-transfer flavoprotein ⇌ an oxidized electron-transfer flavoprotein + butanoyl-CoA  (intracellular)

279. MNXR61623_i, EC 2.8.3.9
   acetoacetate + butanoyl-CoA ⇌ butyrate + acetoacetyl-CoA  (intracellular)